AGORA2 Aeromonas jandaei Riv2: CoA synthesis
Organism: Aeromonas jandaei Riv2
13 reactions and 10 genes.

1. ATP:Pantothenate 4-Phosphotransferase (r0578), EC 2.7.1.33
   ATP + pantetheine ⇌ ADP + H+ + Pantetheine 4-phosphate  (cytosol)
   Genes: g.239699.CDS.2678

2. Phosphopantetheine Adenylyltransferase (Ec 2.7.7.3) (PTPAT)
   ATP + H+ + Pantetheine 4-phosphate → Dephospho-CoA + Diphosphate  (cytosol)
   Genes: g.239699.CDS.3352

3. Dephospho Coenzyme A Kinase (DPCOAK), EC 2.7.1.24
   ATP + Dephospho-CoA → ADP + CoA + H+  (cytosol)
   Genes: g.239699.CDS.3070

4. 2 dehydropantoate formaldehyde lyase 3 methyl 2 oxobutanoate forming (2DHPL)
   2-Dehydropantoate ⇌ 3-methyl-2-oxobutanoate + formaldehyde  (cytosol)
   Genes: g.239699.CDS.1002

5. 3-methyl-2-oxobutanoate hydroxymethyltransferase (MOHMT), EC 2.1.2.11
   3-methyl-2-oxobutanoate + H2O + 5,10-Methylenetetrahydrofolate → 2-Dehydropantoate + 5,6,7,8-Tetrahydrofolate  (cytosol)
   Genes: g.239699.CDS.3510 or g.239699.CDS.1002

6. 2 dehydropantoate 2 reductase (DPRr), EC 1.1.1.169
   2-Dehydropantoate + H+ + NADPH ⇌ NADP+ + (R)-Pantoate  (cytosol)
   Genes: g.239699.CDS.3309 or g.239699.CDS.586 or g.239699.CDS.586

7. pantothenate synthase (PANTS), EC 6.3.2.1
   beta-alanine + ATP + (R)-Pantoate → AMP + H+ + (R)-Pantothenate + Diphosphate  (cytosol)
   Genes: g.239699.CDS.3121

8. Pantothenate Kinase (PNTK), EC 2.7.1.33
   ATP + (R)-Pantothenate → D-4-Phosphopantothenate + ADP + H+  (cytosol)
   Genes: g.239699.CDS.2678 or g.239699.CDS.2678

9. Phosphopantothenate-Cysteine Ligase (PPNCL3), EC 6.3.2.-, 6.3.2.5
   D-4-Phosphopantothenate + ATP + L-cysteine → N-((R)-4-Phosphopantothenoyl)-L-cysteine + AMP + H+ + Diphosphate  (cytosol)
   Genes: g.239699.CDS.3816

10. Phosphopantothenoylcysteine Decarboxylase (PPCDC), EC 4.1.1.36
   N-((R)-4-Phosphopantothenoyl)-L-cysteine + H+ → CO2 + Pantetheine 4-phosphate  (cytosol)
   Genes: g.239699.CDS.3816 and g.239699.CDS.3816

11. (R)-4-Phosphopantothenate:L-Cysteine Ligase Ec:6.3.2.5 (r0671)
   D-4-Phosphopantothenate + CTP + L-cysteine → N-((R)-4-Phosphopantothenoyl)-L-cysteine + CMP + H+ + Diphosphate  (cytosol)
   Genes: g.239699.CDS.3816

12. acyl-carrier protein synthase (ACPS1), EC 2.7.8.7
   apoprotein + CoA → acyl carrier protein + H+ + adenosine 3,5-bismonophosphate(4-)  (cytosol)

13. [acyl-carrier-protein] phosphodiesterase (ACPpds), EC 3.1.4.14
   acyl carrier protein + H2O → apoprotein + H+ + Pantetheine 4-phosphate  (cytosol)
   Genes: g.239699.CDS.2395